LPS lipid A biosynthesis in Leptotrichia wadei

Class: Bacterial outer membrane biogenesis. Proteins placed by automatic annotation (unreviewed entries).

Member: UDP-N-acetylglucosamine diphosphorylase (EC 2.7.7.23); glucosamine-1-phosphate N-acetyltransferase (EC 2.3.1.157). Genes: glmU (HMPREF3180_02369, A0A133ZVG2)
  N-acetyl-alpha-D-glucosamine 1-phosphate + UTP + H(+) = UDP-N-acetyl-alpha-D-glucosamine + diphosphate [RHEA:13509]
  alpha-D-glucosamine 1-phosphate + acetyl-CoA = N-acetyl-alpha-D-glucosamine 1-phosphate + CoA + H(+) [RHEA:13725]
Member: UDP-3-O-(3-hydroxymyristoyl)glucosamine N-acyltransferase (EC 2.3.1.191). Genes: lpxD (HMPREF3180_00406, A0A134ANL8)
  a UDP-3-O-[(3R)-3-hydroxyacyl]-alpha-D-glucosamine + a (3R)-hydroxyacyl-[ACP] = a UDP-2-N,3-O-bis[(3R)-3-hydroxyacyl]-alpha-D-glucosamine + holo-[ACP] + H(+) [RHEA:53836]
